Organism: Rattus norvegicus

Inferred computationally, by protein orthology, from the curated human pathway; names of forms and residue numbers follow that pathway's proteins.

Steps, following the curated links (steps without a link are placed after those that make their inputs):

(1) SRGAP2 binds RAC1:GTP:FMNL1:profilin:G-actin
Reaction: SRGAP2 [cytosol] + RAC1:GTP:FMNL1:Profilin:G-actin [plasma membrane] -> SRGAP2:RAC1:GTP:FMNL1:Profilin:G-actin [plasma membrane]
Where:
  RAC1:GTP:FMNL1:Profilin:G-actin = complex of RAC1:GTP:FMNL1, 2 Profilin:G-actin
  RAC1:GTP:FMNL1 = complex of Rac1:GTP, FMNL1
  Rac1:GTP = complex of GTP, Rac1
  FMNL1 (as a complex) = complex of 2 FMNL1
  Profilin:G-actin = complex of G-actin, PFN
  G-actin = complex of ATP, actin
  actin = any of Actin (Actg1), Actb
  PFN = any of PFN1, PFN2
  SRGAP2:RAC1:GTP:FMNL1:Profilin:G-actin = complex of SRGAP2, RAC1:GTP:FMNL1:Profilin:G-actin
Evidence (PubMed): 21148482
Followed by: step 2

(2) SRGAP2 stimulates RAC1 GTP-ase activity and ends FMNL1-mediated elongation of actin filaments
Reaction: SRGAP2:RAC1:GTP:FMNL1:Profilin:G-actin [plasma membrane] + H2O [cytosol] -> FMNL1 [cytosol] + RAC1:GDP [cytosol] + SRGAP2 [cytosol] + 2 Profilin:G-actin [cytosol] + Pi [cytosol]
Catalyst: SRGAP2:RAC1:GTP:FMNL1:Profilin:G-actin [plasma membrane], GTPase activity (active unit: Rac1:GTP) (EC 3.6.5.-)
Where:
  RAC1:GDP = complex of GDP, RAC1
Evidence (PubMed): 21148482

(3) Association of profilin with monomeric actin
Reaction: G-actin + PFN -> Profilin:G-actin
Compartment: cytosol
Evidence (PubMed): 1737036, 9649308, 10600384

(4) Profilin:G-actin binds MKL1
Reaction: Profilin:G-actin + Mrtfa -> Profilin:G-actin:MKL1
Compartment: cytosol
Where:
  Profilin:G-actin:MKL1 = complex of Profilin:G-actin, Mrtfa
Evidence (PubMed): 12732141
Followed by: step 6

(5) DIAPH1 binds RHOA:GTP
Reaction: RHOA:GTP [plasma membrane] + DIAPH1 [cytosol] -> RHOA:GTP:DIAPH1 [plasma membrane]
Where:
  RHOA:GTP = complex of RHOA, GTP
  DIAPH1 (as a complex) = complex of 2 DIAPH1
  RHOA:GTP:DIAPH1 = complex of RHOA:GTP, DIAPH1
Evidence (PubMed): 20030946, 15866170, 20591975
Followed by: step 6
Leads on, in another pathway, to: MEMO1 binds RHOA:GTP:DIAPH1

(6) RHOA:GTP:DIAPH1 binds EVL and sequesters profilin:G-actin from MKL1
Reaction: RHOA:GTP:DIAPH1 [plasma membrane] + 2 Profilin:G-actin:MKL1 [cytosol] + EVL [cytosol] -> RHOA:GTP:DIAPH1:EVL:Profilin:G-actin [plasma membrane] + 2 Mrtfa [cytosol]
Where:
  EVL (as a complex) = complex of 4 EVL
  RHOA:GTP:DIAPH1:EVL:Profilin:G-actin = complex of RHOA:GTP:DIAPH1, 2 Profilin:G-actin, EVL
Evidence (PubMed): 12732141, 12429848, 18923426, 18001770, 12805219
Followed by: step 7

(7) MKL1 translocates from cytosol to the nucleus
Reaction: Mrtfa [cytosol] -> Mrtfa [nucleoplasm]
Evidence (PubMed): 12732141
Followed by: step 8

(8) MKL1 binds SRF
Reaction: Mrtfa + SRF -> SRF:MKL1
Compartment: nucleoplasm
Where:
  SRF:MKL1 = complex of Mrtfa, SRF
Evidence (PubMed): 12732141
Followed by: step 9

(9) SCAI binds SRF:MKL1
Reaction: SRF:MKL1 + SCAI -> SRF:MKL1:SCAI
Compartment: nucleoplasm
Where:
  SRF:MKL1:SCAI = complex of SRF:MKL1, SCAI
Evidence (PubMed): 19350017

(10) CDC42:GTP recruits DIAPH2-2 to kinetochores
Reaction: Cdc42-GTP + Kinetochore + DIAPH2-2 -> Kinetochore:CDC42:GTP:DIAPH2-2
Compartment: cytosol
Where:
  Cdc42-GTP = complex of GTP, Cdc42
  Kinetochore = complex of KIF18A, Dynein complex, KIF2B, CCAN network, MAPRE1, CDC20, Pafah1b1, CENPE, Nup107-160 complex, CENPF, KIF2C, KIF2A, RANGAP1, Mitotic checkpoint complex, BUB1, SKA1, NDE1, TAOK1, B2RZ23, AHCTF1, RZZ complex, RCC2, PP2A, CLIP1, INCENP, CLASP1, NDEL1, B9D2, KMN network, PLK1, MAD1L1, Sgo1, Chromosome passenger complex, SPDL1, PPP1CC, RPS27, ERCC6L, NUDC, Homologues of SKA2, Sgo2, CKAP5, XPO1, CLASP2, RANBP2
  Dynein complex = complex of 2 DLCs, DHC dimer, 2 DLIs, 2 DICs
  DLCs = any of DYNLL1, DYNLL2
  DHC dimer = complex of 2 Dync1h1
  DLIs = any of Dync1li2, Dync1li1
  DICs = any of Dync1i1, Dync1i2
  CCAN network = complex of CENP-(H,I, K) complex, CENPL, CENPM, CENPT, CENP-O complex, Cenpc, CENPN, Ghost homologue of APITD1
  CENP-(H,I, K) complex = complex of CENPK, CENPI, CENPH
  CENP-O complex = complex of CENPP, CENPO, Cenpu, CENPQ, Itgb3bp
  Nup107-160 complex = complex of NUP85, NUP160, NUP107, NUP133, NUP37, SEC13, NUP43, Ghost homologue of SEH1L-1, NUP98-5
  Mitotic checkpoint complex = complex of MAD2L1, BUB1B, CDC20, Ghost homologue of BUB3
  RZZ complex = complex of ZWILCH, KNTC1, ZW10
  PP2A = complex of PP2A-subunit A, PP2A regulatory subunit B56, PP2A-catalytic subunit C
  PP2A-subunit A = any of Ppp2r1a, Ppp2r1b
  PP2A regulatory subunit B56 = any of Ppp2r5a, Ppp2r5b, PPP2R5D, PPP2R5C homologue D4A1A5, PPP2R5E
  PP2A-catalytic subunit C = any of PPP2CA, PPP2CB
  KMN network = complex of KNL1:ZWINT, Mis12 complex, NDC80 complex
  KNL1:ZWINT = complex of KNL1, ZWINT
  Mis12 complex = complex of MIS12, A0A8I6ADJ6, PMF1, F1M3N2
  NDC80 complex = complex of SPC25, SPC24, NDC80, NUF2
  Chromosome passenger complex = complex of INCENP, AURKB, BIRC5, CDCA8
  Homologues of SKA2 = any of Ska2l1, SKA2
  DIAPH2-2 = complex of 2 Ghost homologue of DIAPH2-2
  Kinetochore:CDC42:GTP:DIAPH2-2 = complex of Cdc42-GTP, Kinetochore, DIAPH2-2
Evidence (PubMed): 15085137
Followed by: step 11

(11) AURKB phosphorylates DIAPH2-2 at kinetochores
Reaction: Kinetochore:CDC42:GTP:DIAPH2-2 + ATP -> Kinetochore:CDC42:GTP:p-S196-DIAPH2-2 + ADP
Compartment: cytosol
Catalyst: Kinetochore:CDC42:GTP:DIAPH2-2, protein serine/threonine kinase activity (active unit: AURKB) (EC 2.7.11.-)
Where:
  Kinetochore:CDC42:GTP:p-S196-DIAPH2-2 = complex of Cdc42-GTP, Kinetochore, p-S196-DIAPH2-2
  p-S196-DIAPH2-2 = complex of 2 Ghost homologue of p-S196-DIAPH2-2
Evidence (PubMed): 21397845

(12) Kinetochore capture of astral microtubules is positively regulated by CDC42:GTP:p-S196-DIAPH2-2
Reaction: Kinetochore + 15 Microtubule -> Microtubule-bound kinetochore
Compartment: cytosol
Positive regulators: Kinetochore:CDC42:GTP:p-S196-DIAPH2-2
Where:
  Microtubule = complex of 13 Microtubule protofilament
  Microtubule-bound kinetochore = complex of Kinetochore, 15 Microtubule
Evidence (PubMed): 17129783, 16622419, 17030981, 16622420, 15085137, 21397845, 18097444

(13) FMNL3 binds RHOC:GTP
Reaction: RHOC:GTP [plasma membrane] + FMNL3 [cytosol] -> RHOC:GTP:FMNL3 [plasma membrane]
Where:
  RHOC:GTP = complex of GTP, RHOC
  FMNL3 (as a complex) = complex of 2 FMNL3
  RHOC:GTP:FMNL3 = complex of RHOC:GTP, FMNL3
Evidence (PubMed): 21576392, 15006353, 22790947, 24914801
Followed by: step 14

(14) Activated FMNL3 binds G-actin
Reaction: RHOC:GTP:FMNL3 [plasma membrane] + 2 Profilin:G-actin [cytosol] -> RHOC:GTP:FMNL3:G-actin [plasma membrane]
Where:
  RHOC:GTP:FMNL3:G-actin = complex of RHOC:GTP:FMNL3, 2 Profilin:G-actin
Evidence (PubMed): 15507212, 16439214, 21576392, 22094460, 23222643, 24914801, 22275430

(15) FMNL2 binds CDC42:GTP
Reaction: CDC42:GTP [plasma membrane] + FMNL2 [cytosol] -> CDC42:GTP:FMNL2 [plasma membrane]
Where:
  CDC42:GTP = complex of GTP, CDC42
  FMNL2 (as a complex) = complex of 2 FMNL2
  CDC42:GTP:FMNL2 = complex of CDC42:GTP, FMNL2
Evidence (PubMed): 16292343, 22608513, 15864301, 15006353, 24914801
Followed by: step 16

(16) CDC42:GTP:FMNL2 binds Profilin:G-actin
Reaction: CDC42:GTP:FMNL2 [plasma membrane] + 2 Profilin:G-actin [cytosol] -> CDC42:FMNL2:Profilin:G-actin [plasma membrane]
Where:
  CDC42:FMNL2:Profilin:G-actin = complex of CDC42:GTP:FMNL2, 2 Profilin:G-actin
Evidence (PubMed): 15507212, 22608513, 16439214, 24914801

(17) ppDVL binds DAAM1
Reaction: pp-DVL + DAAM1 -> ppDVL:DAAM1
Compartment: cytosol
Where:
  pp-DVL = any of phospho-Dvl2, phospho-Dvl1 {2 x phosphorylated residue}, phospho-Dvl3
  phospho-Dvl2: with 2 x phosphorylated residue
  phospho-Dvl3: with 2 x phosphorylated residue
  ppDVL:DAAM1 = complex of pp-DVL, DAAM1
Evidence (PubMed): 11779461, 18162551, 19589360
Followed by: step 18
Leads on, in another pathway, to: DAAM1 recruits PFN1

(18) DAAM1 recruits GTP-bound RHOA
Reaction: RHOA:GTP:Mg2+ + ppDVL:DAAM1 -> ppDVL:DAAM1:RHOA:GTP
Compartment: cytosol
Where:
  RHOA:GTP:Mg2+ = complex of RHOA, GTP, Mg2+
  ppDVL:DAAM1:RHOA:GTP = complex of RHOA:GTP:Mg2+, ppDVL:DAAM1
Evidence (PubMed): 11779461, 15501440, 19365405, 18162551, 18256687, 20803696, 12134165

(19) RHOB:GTP recruits DIAPH1 or DIAPH3 to endosomes
Reaction: DIAPH1,DIAPH3 [cytosol] + RHOB:GTP [endosome membrane] -> RHOB:GTP:DIAPH1,DIAPH3 [endosome membrane]
Where:
  DIAPH1,DIAPH3 = any of DIAPH1, DIAPH3
  DIAPH3 (as a complex) = complex of 2 DIAPH3
  RHOB:GTP = complex of GTP, RHOB
  RHOB:GTP:DIAPH1,DIAPH3 = complex of DIAPH1,DIAPH3, RHOB:GTP
Evidence (PubMed): 17198702, 15944396

(20) FMNL2 binds RHOC:GTP
Reaction: RHOC:GTP [plasma membrane] + FMNL2 [cytosol] -> RHOC:GTP:FMNL2 [plasma membrane]
Where:
  RHOC:GTP:FMNL2 = complex of RHOC:GTP, FMNL2
Evidence (PubMed): 20101212, 22790947

Participating genes (115): A0A8I6ADJ6, Actb, Actg1, Ahctf1, Aurkb, B2RZ23, B9d2, Birc5, Bub1, Bub1b, Cdc20, Cdc42, Cdca8, Cenpc, Cenpe, Cenpf, Cenph, Cenpi, Cenpk, Cenpl, Cenpm, Cenpn, Cenpo, Cenpp, Cenpq, Cenpt, Cenpu, Ckap5, Clasp1, Clasp2, Clip1, D4A1A5, Daam1, Diaph1, Diaph3, Dvl1, Dvl2, Dvl3, Dync1h1, Dync1i1, Dync1i2, Dync1li1, Dync1li2, Dynll1, Dynll2, Ercc6l, Evl, F1M3N2, Fmnl1, Fmnl2, Fmnl3, Incenp, Itgb3bp, Kif18a, Kif2a, Kif2b, Kif2c, Knl1, Kntc1, Mad1l1, Mad2l1, Mapre1, Mis12, Mrtfa, Ndc80, Nde1, Ndel1, Nudc, Nuf2, Nup107, Nup133, Nup160, Nup37, Nup43, Nup85, Nup98, Pafah1b1, Pfn1, Pfn2, Plk1, Pmf1, Ppp1cc, Ppp2ca, Ppp2cb, Ppp2r1a, Ppp2r1b, Ppp2r5a, Ppp2r5b, Ppp2r5d, Ppp2r5e, Rac1, Ranbp2, Rangap1, Rcc2, Rhoa, Rhob, Rhoc, Rps27, Scai, Sec13, Sgo1, Sgo2, Ska1, Ska2, Ska2l1, Spc24, Spc25, Spdl1, Srf, Srgap2, Taok1, Xpo1, Zw10, Zwilch, Zwint

Pathway: RHO GTPases Activate Formins
Reactome R-RNO-5663220

Parent pathway: RHO GTPase Effectors

Evidence (PubMed): 16292343, 12732141, 16472745, 12577064, 17198702, 9497258, 16439214, 10958683, 20101212, 21576392, 12906795, 15006353, 21868368, 15507212, 11779461, 15085137, 16943183, 10678165, 21397845, 24914801, 15944396, 20233848